Organism: Pseudomonas fildesensis. Proteins placed by automatic annotation (unreviewed entries).

Other members. Genes: ACR52_09975 (A0A0J8FZU0)

Pathway: alkane degradation (hydrocarbon metabolism) in Pseudomonas fildesensis.
